# RNA biosynthesis > RNA polymerase II-dependent transcription > transcription co-activation > MEDIATOR complex > middle module > component MED7

Organism: Oryza sativa Japonica Group
Source: MapMan bin assignment (MapMan store resource 541)

Genes assigned to this bin (1):
- LOC4337290 (mediator of RNA polymerase II transcription subunit 7a)

Identifier: 15.3.4.4.2.2
Parent bin: RNA biosynthesis > RNA polymerase II-dependent transcription > transcription co-activation > MEDIATOR complex > middle module
